LPS lipid A biosynthesis in Dyadobacter jiangsuensis

Class: Bacterial outer membrane biogenesis. Proteins placed by automatic annotation (unreviewed entries).

Member: UDP-3-O-(3-hydroxymyristoyl)glucosamine N-acyltransferase (EC 2.3.1.191). Genes: lpxD (CLV60_10953, A0A2P8FXX3)
  a UDP-3-O-[(3R)-3-hydroxyacyl]-alpha-D-glucosamine + a (3R)-hydroxyacyl-[ACP] = a UDP-2-N,3-O-bis[(3R)-3-hydroxyacyl]-alpha-D-glucosamine + holo-[ACP] + H(+) [RHEA:53836]
